A KEGG organism pathway
Organism: Planococcus rifietoensis (Prokaryotes > Bacteria > Bacilli > Planococcus)
Genes are placed on KEGG's reference pathway by orthology. The organism may not use every step.

Reactions
- 2-Hydroxy-2,4-pentadienoate => 4-Hydroxy-2-oxopentanoate. 2-Hydroxy-2,4-pentadienoate + H2O <=> 4-Hydroxy-2-oxopentanoate (R02601, EC 4.2.1.80). Catalysed by 2-keto-4-pentenoate hydratase: AUC31_08375.
- 2-Hydroxymuconate <=> gamma-Oxalocrotonate (R03966, EC 5.3.2.6). Catalysed by 4-oxalocrotonate tautomerase: AUC31_13870.

Name of this pathway: Dioxin degradation - Planococcus rifietoensis
KEGG pathway prt00621
Class: Metabolism > Xenobiotics biodegradation and metabolism

Dioxins and dioxin-like compounds, including PCDDs, PCDFs and PCBs, are persistent organic pollutants (POPs) that are resistant to environmental degradation. However, POPs can be degraded by certain microorganisms with acquisition of a novel set of enzymes, such as biphenyl degradation by Paraburkholderia xenovorans LB400 involving four novel enzymes encoded in operon-like structures. DDT, another POP, and carbazol are also known to be degraded in similar pathways.
